Pathway: Nucleotide excision repair - Pantoea eucrina
KEGG pathway per03420
Organism: Pantoea eucrina (Prokaryotes > Bacteria > Enterobacteria > Pantoea)
Derived from the reference map by orthology, which does not show that the pathway is active here.
Class: Genetic Information Processing > Replication and repair

[Genes]
mfd (LAC65_06215): transcription-repair coupling factor [K03723; EC 5.6.2.4]
uvrA (LAC65_01210): excinuclease ABC subunit UvrA [K03701]
uvrB (LAC65_04840): excinuclease ABC subunit [K03702]
uvrC (LAC65_05840): excinuclease ABC subunit UvrC [K03703]
uvrD (LAC65_00505): DNA helicase II [K03657; EC 5.6.2.4]
polA (LAC65_15840): DNA polymerase I [K02335; EC 2.7.7.7]
ligA (LAC65_11480): NAD-dependent DNA ligase LigA [K01972; EC 6.5.1.2]
